Nucleotide excision repair - Actinobacteria bacterium
KEGG pathway abai03420
Organism: Actinobacteria bacterium (Prokaryotes > Bacteria > Actinomycetota > unclassified Actinomycetes)
Projected from a reference pathway through KEGG orthologs, so not all of it need apply to this organism.
Only part of this genome's gene assignments is listed here.
Class: Genetic Information Processing > Replication and repair

Genes
  IMCC26256_111920: DNA ligase, NAD-dependent [K01972; EC 6.5.1.2]
  IMCC26256_111232: DNA polymerase I [K02335; EC 2.7.7.7]
  IMCC26256_112048: DNA\/RNA helicase, superfamily I [K03657; EC 5.6.2.4]
  IMCC26256_11746: HRDC domain-containing protein [K03657; EC 5.6.2.4]
  IMCC26256_111226: Excinuclease ABC subunit A [K03701]
  IMCC26256_111227: Excinuclease ABC subunit B [K03702]
  IMCC26256_111223: Excinuclease ABC subunit C [K03703]
  IMCC26256_11392: transcription-repair coupling factor Mfd [K03723; EC 5.6.2.4]
